A KEGG organism pathway
Organism: Rhizobium tropici (Prokaryotes > Bacteria > Alphaproteobacteria > Rhizobium)
The steps and any description are KEGG's general ones. This genome's genes are matched to them by orthology.

## Reactions
* Daidzin => Daidzein. Daidzin + H2O <=> Daidzein + beta-D-Glucose (R13051, EC 3.2.1.21). Catalysed by beta-glucosidase: RTCIAT899_PA00835, RTCIAT899_PC05495, RTCIAT899_PC08655; beta-glucosidase: RTCIAT899_CH15530.
* Genistin => Genistein. Genistin + H2O <=> Genistein + beta-D-Glucose (R13052, EC 3.2.1.21). Catalysed by beta-glucosidase: RTCIAT899_PA00835, RTCIAT899_PC05495, RTCIAT899_PC08655; beta-glucosidase: RTCIAT899_CH15530.
* Isoquercitrin => Quercetin. Isoquercitrin + H2O <=> Quercetin + beta-D-Glucose (R13065, EC 3.2.1.21). Catalysed by beta-glucosidase: RTCIAT899_PA00835, RTCIAT899_PC05495, RTCIAT899_PC08655; beta-glucosidase: RTCIAT899_CH15530.
* Naringenin 7-O-beta-D-glucoside => Naringenin. Naringenin 7-O-beta-D-glucoside + H2O <=> Naringenin + beta-D-Glucose (R13081, EC 3.2.1.21). Catalysed by beta-glucosidase: RTCIAT899_PA00835, RTCIAT899_PC05495, RTCIAT899_PC08655; beta-glucosidase: RTCIAT899_CH15530.

The pathway described above: Degradation of flavonoids - Rhizobium tropici
KEGG pathway rtr00946
Class: Metabolism > Biosynthesis of other secondary metabolites
